Organism: Oryza sativa Japonica Group
Source: MapMan bin assignment (MapMan store resource 541)

Genes assigned to this bin (6):
- LOC_Os07g44930
- LOC4344042 (dirigent protein 5)
- LOC_Os07g44250
- LOC4344034 (dirigent protein 5)
- LOC_Os07g44260
- LOC4344047 (dirigent protein 5)

MapMan bin: Secondary metabolism > phenolics > lignan biosynthesis > stereoselective coupling control protein (DIRIGENT)
Identifier: 9.2.3.2
Parent bin: Secondary metabolism > phenolics > lignan biosynthesis
